Pathway: Folate biosynthesis - Acropora millepora
KEGG pathway amil00790
Organism: Acropora millepora (Eukaryotes > Animals > other Eumetazoa > Cnidarians)
Projected from a reference pathway through KEGG orthologs, so not all of it need apply to this organism.
Class: Metabolism > Metabolism of cofactors and vitamins

Tetrahydrobiopterin biosynthesis, GTP => BH4 (module M00842, complete in this genome)
1. GTP => Formamidopyrimidine nucleoside triphosphate. GTP + H2O <=> Formamidopyrimidine nucleoside triphosphate (R00428, EC 3.5.4.16). Catalysed by GTP cyclohydrolase IA: 114962598.
2. Formamidopyrimidine nucleoside triphosphate => 2,5-Diaminopyrimidine nucleoside triphosphate. Formamidopyrimidine nucleoside triphosphate + H2O <=> 2,5-Diaminopyrimidine nucleoside triphosphate + Formate (R05046, EC 3.5.4.16). Catalysed by GTP cyclohydrolase IA: 114962598.
3. 2,5-Diaminopyrimidine nucleoside triphosphate <=> 2,5-Diamino-6-(5'-triphosphoryl-3',4'-trihydroxy-2'-oxopentyl)-amino-4-oxopyrimidine (R05048, EC 3.5.4.16). Catalysed by GTP cyclohydrolase IA: 114962598.
4. 2,5-Diamino-6-(5'-triphosphoryl-3',4'-trihydroxy-2'-oxopentyl)-amino-4-oxopyrimidine => 7,8-Dihydroneopterin 3'-triphosphate. 7,8-Dihydroneopterin 3'-triphosphate + H2O <=> 2,5-Diamino-6-(5'-triphosphoryl-3',4'-trihydroxy-2'-oxopentyl)-amino-4-oxopyrimidine (R04639, EC 3.5.4.16). Catalysed by GTP cyclohydrolase IA: 114962598.
5. 7,8-Dihydroneopterin 3'-triphosphate => 6-Pyruvoyltetrahydropterin. 7,8-Dihydroneopterin 3'-triphosphate <=> 6-Pyruvoyltetrahydropterin + Triphosphate (R04286, EC 4.2.3.12). Catalysed by 6-pyruvoyltetrahydropterin/6-carboxytetrahydropterin synthase: 114972416, 114977768.
6. 6-Pyruvoyltetrahydropterin => Tetrahydrobiopterin. Tetrahydrobiopterin + 2 NADP+ <=> 6-Pyruvoyltetrahydropterin + 2 NADPH + 2 H+ (R08208, EC 1.1.1.153). Catalysed by sepiapterin reductase: 114966153.

Tetrahydrofolate biosynthesis, GTP => THF (module M00126, partly present)
1. GTP => Formamidopyrimidine nucleoside triphosphate. Reaction R00428 (114962598), as in step 1 of module M00842.
2. Formamidopyrimidine nucleoside triphosphate => 2,5-Diaminopyrimidine nucleoside triphosphate. Reaction R05046 (114962598), as in step 2 of module M00842.
3. 2,5-Diaminopyrimidine nucleoside triphosphate => 2,5-Diamino-6-(5'-triphosphoryl-3',4'-trihydroxy-2'-oxopentyl)-amino-4-oxopyrimidine. Reaction R05048 (114962598), as in step 3 of module M00842.
4. 2,5-Diamino-6-(5'-triphosphoryl-3',4'-trihydroxy-2'-oxopentyl)-amino-4-oxopyrimidine => 7,8-Dihydroneopterin 3'-triphosphate. Reaction R04639 (114962598), as in step 4 of module M00842.
5. 7,8-Dihydroneopterin 3'-triphosphate => Dihydroneopterin phosphate. Reaction R04638. No gene is listed for this step.
6. Dihydroneopterin phosphate => 7,8-Dihydroneopterin. Reaction R04621. No gene is listed for this step.
  Alternative to steps 5-6: 7,8-Dihydroneopterin 3'-triphosphate => 7,8-Dihydroneopterin. 7,8-Dihydroneopterin 3'-triphosphate + 3 H2O <=> 7,8-Dihydroneopterin + 3 Orthophosphate (R04620, EC 3.1.3.1). Catalysed by alkaline phosphatase: 114961952, 114961954, 114969342, 114977612; alkaline phosphatase D: 114959869.
7. 7,8-Dihydroneopterin => 6-(Hydroxymethyl)-7,8-dihydropterin. Reaction R03504. No gene is listed for this step.
8. 6-(Hydroxymethyl)-7,8-dihydropterin => 6-Hydroxymethyl-7,8-dihydropterin diphosphate. Reaction R03503. No gene is listed for this step.
9. From the product of step 7: 6-(Hydroxymethyl)-7,8-dihydropterin => Dihydropteroate. Reaction R03066. No gene is listed for this step.
10. From the product of step 8: 6-Hydroxymethyl-7,8-dihydropterin diphosphate => Dihydropteroate. Reaction R03067. No gene is listed for this step.
11. Dihydropteroate => Dihydrofolate. ATP + Dihydropteroate + L-Glutamate <=> ADP + Orthophosphate + Dihydrofolate (R02237, EC 6.3.2.17). Catalysed by folylpolyglutamate synthase: 114953046, 122947062.
12. Dihydrofolate <=> Tetrahydrofolate. Tetrahydrofolate + NAD+ <=> Dihydrofolate + NADH + H+ (R00936, EC 1.5.1.3). Catalysed by dihydrofolate reductase: 114957380. Alternatively: Tetrahydrofolate + NADP+ <=> Dihydrofolate + NADPH + H+ (R00939, EC 1.5.1.3). Catalysed by dihydrofolate reductase: 114957380.

Molybdenum cofactor biosynthesis, GTP => molybdenum cofactor (module M00880, partly present)
1. GTP => (8S)-3',8-Cyclo-7,8-dihydroguanosine 5'-triphosphate. Reaction R09394. No gene is listed for this step.
2. (8S)-3',8-Cyclo-7,8-dihydroguanosine 5'-triphosphate => Precursor Z. Reaction R11372. No gene is listed for this step.
3. Precursor Z => Molybdopterin. Precursor Z + 2 Thiocarboxy-[sulfur-carrier protein] <=> Molybdopterin + 2 Sulfur-carrier protein (R09395, EC 2.8.1.12). Catalysed by molybdopterin synthase catalytic subunit: 114961835.
4. Molybdopterin => Adenylated molybdopterin. ATP + Molybdopterin <=> Diphosphate + Adenylated molybdopterin (R09726, EC 2.7.7.75). Catalysed by gephyrin: 114962820.
5. Adenylated molybdopterin => Molybdoenzyme molybdenum cofactor. Adenylated molybdopterin + Molybdate <=> Molybdoenzyme molybdenum cofactor + AMP + H2O (R09735, EC 2.10.1.1). Catalysed by gephyrin: 114962820.

Further reactions
  7,8-Dihydroneopterin 3'-triphosphate => 6-Carboxy-5,6,7,8-tetrahydropterin. 7,8-Dihydroneopterin 3'-triphosphate + H2O <=> 6-Carboxy-5,6,7,8-tetrahydropterin + Acetaldehyde + Triphosphate (R09959, EC 4.1.2.50). Catalysed by 6-pyruvoyltetrahydropterin/6-carboxytetrahydropterin synthase: 114972416, 114977768.
  Dihydrofolate <=> Folate. Dihydrofolate + NAD+ <=> Folate + NADH + H+ (R02235, EC 1.5.1.3). Catalysed by dihydrofolate reductase: 114957380.
  Folate => Tetrahydrofolate. Tetrahydrofolate + 2 NAD+ <=> Folate + 2 NADH + 2 H+ (R00937, EC 1.5.1.3). Catalysed by dihydrofolate reductase: 114957380.
  Tetrahydrofolate <=> THF-L-glutamate. ATP + Tetrahydrofolate + L-Glutamate <=> ADP + Orthophosphate + THF-L-glutamate (R00942, EC 6.3.2.17). Catalysed by folylpolyglutamate synthase: 114953046, 122947062.
  Folate => Tetrahydrofolate. Tetrahydrofolate + 2 NADP+ <=> Folate + 2 NADPH + 2 H+ (R00940, EC 1.5.1.3). Catalysed by dihydrofolate reductase: 114957380.
  Dihydrofolate <=> Folate. Dihydrofolate + NADP+ <=> Folate + NADPH + H+ (R02236, EC 1.5.1.3). Catalysed by dihydrofolate reductase: 114957380.
  6-Pyruvoyltetrahydropterin => 6-Lactoyl-5,6,7,8-tetrahydropterin. 6-Lactoyl-5,6,7,8-tetrahydropterin + NADP+ <=> 6-Pyruvoyltetrahydropterin + NADPH + H+ (R04285, EC 1.1.1.184). Catalysed by carbonyl reductase 1: 114955216, 114965043.
  6-Lactoyl-5,6,7,8-tetrahydropterin => Tetrahydrobiopterin. Tetrahydrobiopterin + NADP+ <=> 6-Lactoyl-5,6,7,8-tetrahydropterin + NADPH + H+ (R01813, EC 1.1.1.153). Catalysed by sepiapterin reductase: 114966153.
  Tetrahydrobiopterin => 4a-Hydroxytetrahydrobiopterin. L-Phenylalanine + Tetrahydrobiopterin + Oxygen <=> L-Tyrosine + 4a-Hydroxytetrahydrobiopterin (R07211, EC 1.14.16.1). Catalysed by phenylalanine-4-hydroxylase: 114963791.
  4a-Hydroxytetrahydrobiopterin => Dihydrobiopterin. 4a-Hydroxytetrahydrobiopterin <=> Dihydrobiopterin + H2O (R04734, EC 4.2.1.96). Catalysed by 4a-hydroxytetrahydrobiopterin dehydratase: 114956079.
  Dihydrobiopterin <=> Tetrahydrobiopterin. Dihydrobiopterin + NADH + H+ <=> Tetrahydrobiopterin + NAD+ (R01793, EC 1.5.1.34). Catalysed by dihydropteridine reductase: 114973314.
  Dihydrobiopterin <=> Tetrahydrobiopterin. Dihydrobiopterin + NADPH + H+ <=> Tetrahydrobiopterin + NADP+ (R01794, EC 1.5.1.34). Catalysed by dihydropteridine reductase: 114973314.
  7,8-Dihydrobiopterin => Tetrahydrobiopterin. Tetrahydrobiopterin + NADP+ <=> 7,8-Dihydrobiopterin + NADPH + H+ (R11765, EC 1.5.1.3). Catalysed by dihydrofolate reductase: 114957380.
  Sepiapterin => 7,8-Dihydrobiopterin. 7,8-Dihydrobiopterin + NADP+ <=> Sepiapterin + NADPH + H+ (R02975, EC 1.1.1.153, 1.1.1.184). Catalysed by sepiapterin reductase: 114966153; carbonyl reductase 1: 114955216, 114965043.
  6-Pyruvoyltetrahydropterin => 6-(1'-Hydroxy-2'-oxopropyl)-tetrahydropterin. 6-(1'-Hydroxy-2'-oxopropyl)-tetrahydropterin + NADP+ <=> 6-Pyruvoyltetrahydropterin + NADPH + H+ (R11763, EC 1.1.1.153). Catalysed by sepiapterin reductase: 114966153.
  Molybdoenzyme molybdenum cofactor => Thio-molybdenum cofactor. Molybdoenzyme molybdenum cofactor + L-Cysteine + Reduced acceptor + H+ <=> Thio-molybdenum cofactor + L-Alanine + H2O + Acceptor (R11583, EC 2.8.1.9). Catalysed by molybdenum cofactor sulfurtransferase: 114970125.
  THF-polyglutamate <=> THF-polyglutamate. ATP + THF-polyglutamate(n) + L-Glutamate <=> ADP + Orthophosphate + THF-polyglutamate(n+1) (R04241, EC 6.3.2.17). Catalysed by folylpolyglutamate synthase: 114953046, 122947062.
  THF-polyglutamate => Tetrahydrofolate. THF-polyglutamate + (n-1) H2O <=> Tetrahydrofolate + (n-1) L-Glutamate (R04242, EC 3.4.19.9). Catalysed by gamma-glutamyl hydrolase: 114946883, 114946911, 114947371, 114947372, 122947715, 122947716, 122947717, 122964780, 122964781, 122964782.

Modules complete in this genome
  Tetrahydrobiopterin biosynthesis, GTP => BH4 (M00842)
